Autoimmune thyroid disease - Bison bison bison (American bison)
KEGG pathway bbis05320
Organism: Bison bison bison (American bison) (Eukaryotes > Animals > Mammals > Artiodactyla)
Derived from the reference map by orthology, which does not show that the pathway is active here.
Class: Human Diseases > Immune disease

The classification of autoimmune throid disease (AITD) includes Hashimoto's thyroiditis (HT) or chronic autoimmune thyroiditis and its variants, Graves' disease (GD) and autoimmune atrophic thyroiditis or primary myxedema. HT is characterized by the presence of goitre, thyroid autoantibodies against thyroid peroxidase (TPO) and thyroglobulin (Tg) in serum and varying degrees of thyroid dysfunction. During HT, self-reactive CD4+ T lymphocytes (Th) recruit B cells and CD8+ T cells (CTL) into the thyroid. Disease progression leads to the death of thyroid cells and hypothyroidism. Both autoantibodies and thyroid-specific cytotoxic T lymphocytes (CTLs) have been proposed to be responsible for autoimmune thyrocyte depletion. In GD, the TSH-R is the most important autoantigen. Antibodies directed against it mimic the effects of the hormone on thyroid cells, TSH, stimulating autonomous production of thyroxine and triiodothyronine and causing hyperthyroidism. The presence of TSH-R-blocking antibodies that bind the TSH receptor in a similar fashion to the antibodies in patients with Grave's disease but that block rather than activate the receptor explains some cases of atrophic hypothyroidism.

Interactions and regulation (reference wiring, genes placed by orthology)
CD80/CD86 activates CD28.
104992400 [MHC2] group (104992400 [MHC2], 104992401 [MHC2], 104992404 [MHC2], 104992405 [MHC2], 104992406 [MHC2], 104994876 [MHC2], 104994877 [MHC2], 104994878 [MHC2], 104994880 [MHC2], 104994886 [MHC2], 104994887 [MHC2], 104994891 [MHC2], 104998661 [MHC2]) activates 104983199 [TRBV]/104999482 [TRBV].
FASLG activates FAS.
104983766 [MHC1] group (104983766 [MHC1], 104983816 [MHC1], 104985847 [MHC1], 104993295 [MHC1], 104994538 [MHC1], 104994546 [MHC1], 104994573 [MHC1]) activates 104983199 [TRBV]/104999482 [TRBV].
CD40LG activates CD40.
CD86 activates CD28.

Genes
TPO (104994785): thyroid peroxidase [K00431; EC 1.11.1.8]
104991008: mast cell protease 1A-like [K01353; EC 3.4.21.79]
104991009: duodenase-1 [K01353; EC 3.4.21.79]
104991014: duodenase-1-like [K01353; EC 3.4.21.79]
104991016: granzyme B-like [K01353; EC 3.4.21.79]
CD40 (104985052): tumor necrosis factor receptor superfamily member 5 isoform X1 [K03160]
CD40LG (104998211): CD40 ligand [K03161]
TSHR (104996602): thyrotropin receptor isoform X1 [K04249]
FASLG (104995820): tumor necrosis factor ligand superfamily member 6 [K04389]
FAS (104987521): tumor necrosis factor receptor superfamily member 6 [K04390]
TSHB (104981576): thyrotropin subunit beta [K05251]
CD80 (104992477): T-lymphocyte activation antigen CD80 isoform X1 [K05412]
CD86 (104984499): T-lymphocyte activation antigen CD86 isoform X1 [K05413]
104984810: interferon alpha [K05414]
104985507: interferon alpha [K05414]
104989082: interferon alpha [K05414]
104992606: interferon alpha [K05414]
104994732: interferon alpha [K05414]
104995056: interferon alpha [K05414]
104996675: interferon alpha [K05414]
104997583: interferon alpha [K05414]
104999951: interferon alpha [K05414]
105000964: interferon alpha [K05414]
105003125: interferon alpha [K05414]
IL5 (105005561): interleukin-5 [K05428]
IL2 (105003236): interleukin-2 [K05429]
IL4 (105005564): interleukin-4 [K05430]
IL10 (104998829): interleukin-10 [K05443]
CD28 (105003680): T-cell-specific surface glycoprotein CD28 [K06470]
CTLA4 (105003681): cytotoxic T-lymphocyte protein 4 isoform X1 [K06538]
104983766: LOW QUALITY PROTEIN: HLA class I histocompatibility antigen, B-37 alpha chain-like [K06751]
104983816: BOLA class I histocompatibility antigen, alpha chain BL3-7-like [K06751]
104985847: BOLA class I histocompatibility antigen, alpha chain BL3-7-like [K06751]
104993295: H-2 class I histocompatibility antigen, Q10 alpha chain-like isoform X1 [K06751]
104994538: BOLA class I histocompatibility antigen, alpha chain BL3-7-like isoform X1 [K06751]
104994546: BOLA class I histocompatibility antigen, alpha chain BL3-7-like isoform X1 [K06751]
104994573: BOLA class I histocompatibility antigen, alpha chain BL3-7-like [K06751]
104992400: SLA class II histocompatibility antigen, DQ haplotype D alpha chain-like [K06752]
104992401: DLA class II histocompatibility antigen, DR-1 beta chain-like [K06752]
104992404: HLA class II histocompatibility antigen, DRB1-1 beta chain-like isoform X1 [K06752]
104992405: HLA class II histocompatibility antigen, DR alpha chain [K06752]
104992406: boLa class II histocompatibility antigen, DQB*0101 beta chain-like [K06752]
104994876: DLA class II histocompatibility antigen, DR-1 beta chain-like isoform X1 [K06752]
104994877: SLA class II histocompatibility antigen, DQ haplotype D alpha chain-like isoform X1 [K06752]
104994878: rano class II histocompatibility antigen, A beta chain-like isoform X1 [K06752]
104994880: HLA class II histocompatibility antigen, DO beta chain isoform X1 [K06752]
104994886: HLA class II histocompatibility antigen, DM beta chain [K06752]
104994887: HLA class II histocompatibility antigen, DM alpha chain [K06752]
104994891: HLA class II histocompatibility antigen, DO alpha chain [K06752]
104998661: HLA class II histocompatibility antigen, DQ alpha 2 chain-like [K06752]
PRF1 (104997473): perforin-1 [K07818]
CGA (104984761): glycoprotein hormones alpha chain [K08522]
104983199: T-cell receptor beta chain V region [K10785]
104999482: T-cell receptor beta chain V region [K10785]
TG (104984844): thyroglobulin [K10809]
